Glycerophospholipid metabolism - Alligator mississippiensis (American alligator)
KEGG pathway amj00564
Organism: Alligator mississippiensis (American alligator) (Eukaryotes > Animals > Reptiles > Crocodylia)
Derived from the reference map by orthology, which does not show that the pathway is active here.
Class: Metabolism > Lipid metabolism

Phosphatidylcholine (PC) biosynthesis, choline => PC (module M00090, complete in this genome)
Step 1: Choline => Choline phosphate. ATP + Choline <=> ADP + Choline phosphate (R01021, EC 2.7.1.32). Catalysed by choline/ethanolamine kinase: CHKA (102568832), CHKB (102572114).
Step 2: Choline phosphate => CDP-choline. CTP + Choline phosphate <=> Diphosphate + CDP-choline (R01890, EC 2.7.7.15). Catalysed by choline-phosphate cytidylyltransferase: PCYT1A (102568435), PCYT1B (102576191).
Step 3: CDP-choline => Phosphatidylcholine. CDP-choline + 1,2-Diacyl-sn-glycerol <=> CMP + Phosphatidylcholine (R01321, EC 2.7.8.2). Catalysed by diacylglycerol cholinephosphotransferase: CHPT1 (102570848); choline/ethanolamine phosphotransferase: CEPT1 (102560772).

Phosphatidylcholine (PC) biosynthesis, PE => PC (module M00091, complete in this genome)
Step 1: Phosphatidylethanolamine => Phosphatidyl-N-methylethanolamine. S-Adenosyl-L-methionine + Phosphatidylethanolamine <=> S-Adenosyl-L-homocysteine + Phosphatidyl-N-methylethanolamine (R02056, EC 2.1.1.17). Catalysed by phosphatidylethanolamine/phosphatidyl-N-methylethanolamine N-methyltransferase: PEMT (102561567).
Step 2: Phosphatidyl-N-methylethanolamine => Phosphatidyl-N-dimethylethanolamine. S-Adenosyl-L-methionine + Phosphatidyl-N-methylethanolamine <=> S-Adenosyl-L-homocysteine + Phosphatidyl-N-dimethylethanolamine (R03424, EC 2.1.1.71). Catalysed by phosphatidylethanolamine/phosphatidyl-N-methylethanolamine N-methyltransferase: PEMT.
Step 3: Phosphatidyl-N-dimethylethanolamine => Phosphatidylcholine. S-Adenosyl-L-methionine + Phosphatidyl-N-dimethylethanolamine <=> S-Adenosyl-L-homocysteine + Phosphatidylcholine (R01320, EC 2.1.1.71). Catalysed by phosphatidylethanolamine/phosphatidyl-N-methylethanolamine N-methyltransferase: PEMT.

Phosphatidylethanolamine (PE) biosynthesis, ethanolamine => PE (module M00092, complete in this genome)
Step 1: Ethanolamine => Ethanolamine phosphate. ATP + Ethanolamine <=> ADP + Ethanolamine phosphate (R01468, EC 2.7.1.82). Catalysed by ethanolamine kinase: ETNK1 (102561254), ETNK2 (102563496); choline/ethanolamine kinase: CHKA, CHKB.
Step 2: Ethanolamine phosphate => CDP-ethanolamine. CTP + Ethanolamine phosphate <=> Diphosphate + CDP-ethanolamine (R02038, EC 2.7.7.14). Catalysed by ethanolamine-phosphate cytidylyltransferase: PCYT2 (106739489).
Step 3: CDP-ethanolamine => Phosphatidylethanolamine. CDP-ethanolamine + 1,2-Diacyl-sn-glycerol <=> CMP + Phosphatidylethanolamine (R02057, EC 2.7.8.1). Catalysed by ethanolaminephosphotransferase: SELENOI (102571402), 106738256; choline/ethanolamine phosphotransferase: CEPT1.

Phosphatidylethanolamine (PE) biosynthesis, PA => PS => PE (module M00093, partly present)
Step 1: Phosphatidate => CDP-diacylglycerol. CTP + Phosphatidate <=> Diphosphate + CDP-diacylglycerol (R01799, EC 2.7.7.41). Catalysed by phosphatidate cytidylyltransferase: CDS1 (102558913), CDS2 (102566615).
Step 2: CDP-diacylglycerol => Phosphatidylserine. Reaction R01800. No gene is listed for this step.
Step 3: Phosphatidylserine => Phosphatidylethanolamine. Phosphatidylserine <=> Phosphatidylethanolamine + CO2 (R02055, EC 4.1.1.65). Catalysed by phosphatidylserine decarboxylase: PISD (102561480).

Further reactions
- Choline => Acetylcholine. Acetyl-CoA + Choline <=> CoA + Acetylcholine (R01023, EC 2.3.1.6). Catalysed by choline O-acetyltransferase: CHAT (102569949).
- Acetylcholine => Choline. Acetylcholine + H2O <=> Choline + Acetate (R01026, EC 3.1.1.7). Catalysed by acetylcholinesterase: ACHE (102557852), 102564998.
- Choline phosphate => Choline. Choline phosphate + H2O <=> Choline + Orthophosphate (R06871, EC 3.1.3.75). Catalysed by phosphoethanolamine/phosphocholine phosphatase: PHOSPHO1 (102576418).
- Phosphatidylcholine => Phosphatidate. Phosphatidylcholine + H2O <=> Phosphatidate + Choline (R01310, EC 3.1.4.4). Catalysed by phospholipase D1/2: PLD1 (102573958); phospholipase D3/4: 102565685, PLD4 (102571133), PLD3 (109286053).
- Phosphatidate => 1,2-Diacyl-sn-glycerol. Phosphatidate + H2O <=> 1,2-Diacyl-sn-glycerol + Orthophosphate (R02239, EC 3.1.3.4). Catalysed by phospholipid phosphatase: PLPP1 (102558172), TUBB4A (102561392), PLPP3 (102571973), PLPP2 (109282348); phosphatidate phosphatase LPIN: LPIN3 (102564858), LPIN2 (102568253), LPIN1 (102571769); diacylglycerol diphosphate phosphatase / phosphatidate phosphatase: PLPP4 (102575543), PLPP5 (102576461).
- 1,2-Diacyl-sn-glycerol => Phosphatidate. ATP + 1,2-Diacyl-sn-glycerol <=> ADP + Phosphatidate (R02240, EC 2.7.1.107). Catalysed by diacylglycerol kinase (ATP): DGKE (102557784), DGKQ (102557787), DGKH (102558889), DGKB (102565225), DGKA (102569601), DGKK (102571430), DGKD (102571855), DGKG (102572496), DGKZ (102574561), DGKI (106736644).
- Phosphatidylcholine => 1-Acyl-sn-glycero-3-phosphocholine. Phosphatidylcholine + H2O <=> 1-Acyl-sn-glycero-3-phosphocholine + Fatty acid (R01315, EC 3.1.1.4). Catalysed by secretory phospholipase A2: 102561536, PLA2G10 (102563866), 102567178, PLA2G2D (102567413), PLA2G1B (102570192), 102571295, PLA2G12A (102572276), PLA2G3 (102572657), 102576954, PLA2G12B (102577237); phospholipase B1, membrane-associated: PLB1 (102566737); cytosolic phospholipase A2: PLA2G4A (102564564), PLA2G4B (102568256), PLA2G4F.1 (102568705), PLA2G4C (102570036), 102571167, 102571708, 102571930, 102572385, PLA2G4E (102572619), PLA2G4D (102572848), 102573092, PLA2G4F (102573324), 106736657; HRAS-like suppressor 3: 102564390, 102569896, PLA2G16 (102576776), 106737601.
- 1-Acyl-sn-glycero-3-phosphocholine => Phosphatidylcholine. Acyl-CoA + 1-Acyl-sn-glycero-3-phosphocholine <=> CoA + Phosphatidylcholine (R01318, EC 2.3.1.23). Catalysed by lysophosphatidylcholine acyltransferase / lyso-PAF acetyltransferase: LPCAT1 (102561877), LPCAT2 (102574060); lysophospholipid acyltransferase: LPCAT4 (102563556); lysophospholipid acyltransferase 5: LPCAT3 (102571041).
- Phosphatidylcholine => 2-Acyl-sn-glycero-3-phosphocholine. Phosphatidylcholine + H2O <=> 2-Acyl-sn-glycero-3-phosphocholine + Fatty acid (R01316, EC 3.1.1.32). Catalysed by HRAS-like suppressor 3: 102564390, 102569896, PLA2G16, 106737601.
- Phosphatidylcholine => 1-Acyl-sn-glycero-3-phosphocholine. Phosphatidylcholine + Sterol <=> 1-Acyl-sn-glycero-3-phosphocholine + Steryl ester (R02114, EC 2.3.1.43). Catalysed by lecithin-cholesterol acyltransferase: LCAT (102562663).
- 1-Acyl-sn-glycero-3-phosphocholine => sn-Glycero-3-phosphocholine. 1-Acyl-sn-glycero-3-phosphocholine + H2O <=> sn-Glycero-3-phosphocholine + Fatty acid (R02746, EC 3.1.1.5). Catalysed by lysophospholipase I: LYPLA1 (102570767); lysophospholipase III: PLA2G15 (102559717); phospholipase B1, membrane-associated: PLB1; lysophospholipid hydrolase: PNPLA7 (102565607), PNPLA6 (102576190).
- sn-Glycero-3-phosphocholine => sn-Glycerol 3-phosphate + Choline. sn-Glycero-3-phosphocholine + H2O <=> Choline + sn-Glycerol 3-phosphate (R01030, EC 3.1.4.2). Catalysed by glycerophosphocholine phosphodiesterase GPCPD1: GPCPD1 (102563733); glycerophosphocholine phosphodiesterase: GDPD5 (102571080).
- sn-Glycerol 3-phosphate <=> Glycerone phosphate. sn-Glycerol 3-phosphate + NAD+ <=> Glycerone phosphate + NADH + H+ (R00842, EC 1.1.1.8). Catalysed by glycerol-3-phosphate dehydrogenase (NAD+): GPD1L (102563252), 102571795, GPD1 (102576126).
- Glycerone phosphate => Acylglycerone phosphate. Acyl-CoA + Glycerone phosphate <=> CoA + Acylglycerone phosphate (R01013, EC 2.3.1.42). Catalysed by glyceronephosphate O-acyltransferase: GNPAT (102573444).
- 1-Acyl-sn-glycerol 3-phosphate => Phosphatidate. Phosphatidate + CoA <=> 1-Acyl-sn-glycerol 3-phosphate + Acyl-CoA (R02241, EC 2.3.1.51). Catalysed by lysophosphatidate acyltransferase: 102559540, AGPAT2 (102567189), AGPAT1 (102570924); lysocardiolipin and lysophospholipid acyltransferase: LCLAT1 (102574247); lysophospholipid acyltransferase 1/2: MBOAT1 (102560225), MBOAT2 (102576085); lysophosphatidic acid acyltransferase / lysophosphatidylinositol acyltransferase: AGPAT4 (102572816), AGPAT3 (102576913); lysophosphatidiate acyltransferase: AGPAT5 (102572616).
- sn-Glycerol 3-phosphate <=> Glycerone phosphate. sn-Glycerol 3-phosphate + FAD <=> Glycerone phosphate + FADH2 (R00848, EC 1.1.5.3). Catalysed by glycerol-3-phosphate dehydrogenase: GPD2 (102562563).
- sn-Glycerol 3-phosphate => 1-Acyl-sn-glycerol 3-phosphate. sn-Glycerol 3-phosphate + Acyl-CoA <=> 1-Acyl-sn-glycerol 3-phosphate + CoA (R00851, EC 2.3.1.15). Catalysed by glycerol-3-phosphate O-acyltransferase 1/2: GPAM (102571532), GPAT2 (102576729); glycerol-3-phosphate O-acyltransferase 3/4: GPAT4 (102559873), GPAT3 (102562352).
- CDP-glycerol => sn-Glycerol 3-phosphate. CDP-glycerol + H2O <=> CMP + sn-Glycerol 3-phosphate (R00855, EC 3.6.1.16). Catalysed by manganese-dependent ADP-ribose/CDP-alcohol diphosphatase: ADPRM (102564317).
- Phosphatidylcholine => Phosphatidylserine. Phosphatidylcholine + L-Serine <=> Phosphatidylserine + Choline (R07377). Catalysed by phosphatidylserine synthase 1: PTDSS1 (102569114).
- Phosphatidylserine => 2-Acyl-sn-glycero-3-phosphoserine. Phosphatidylserine + H2O <=> 2-Acyl-sn-glycero-3-phosphoserine + Fatty acid (R04034, EC 3.1.1.111, 3.1.1.32). Catalysed by phosphatidylserine sn-1 acylhydrolase: PLA1A (102572073); HRAS-like suppressor 3: 102564390, 102569896, PLA2G16, 106737601.
- 2-Acyl-sn-glycero-3-phosphocholine => sn-Glycero-3-phosphocholine. 2-Acyl-sn-glycero-3-phosphocholine + H2O <=> sn-Glycero-3-phosphocholine + Fatty acid (R02747, EC 3.1.1.5). Catalysed by lysophospholipase II: LYPLA2 (102572101); phospholipase B1, membrane-associated: PLB1; lysophospholipid hydrolase: PNPLA7, PNPLA6.
- Phosphatidylethanolamine => Phosphatidate. Phosphatidylethanolamine + H2O <=> Ethanolamine + Phosphatidate (R02051, EC 3.1.4.4). Catalysed by phospholipase D1/2: PLD1; phospholipase D3/4: 102565685, PLD4, PLD3.
- Phosphatidylethanolamine => Ethanolamine phosphate + 1,2-Diacyl-sn-glycerol. Phosphatidylethanolamine + H2O <=> 1,2-Diacyl-sn-glycerol + Ethanolamine phosphate (R02052, EC 3.1.4.62). Catalysed by sphingomyelin synthase / ceramide phosphoethanolamine synthase / phosphatidylethanolamine phospholipase C: SGMS1 (102560347), SGMS2 (102561422); ceramide phosphoethanolamine synthase / phosphatidylethanolamine phospholipase C: SAMD8 (102559006).
- Ethanolamine phosphate => Acetaldehyde. Ethanolamine phosphate + H2O <=> Acetaldehyde + Ammonia + Orthophosphate (R00748, EC 4.2.3.2). Catalysed by ethanolamine-phosphate phospho-lyase: ETNPPL (106736641).
- Ethanolamine phosphate => Ethanolamine. Ethanolamine phosphate + H2O <=> Ethanolamine + Orthophosphate (R06870, EC 3.1.3.75). Catalysed by phosphoethanolamine/phosphocholine phosphatase: PHOSPHO1.
- Phosphatidylethanolamine => 1-Acyl-sn-glycero-3-phosphoethanolamine. Phosphatidylethanolamine + H2O <=> 1-Acyl-sn-glycero-3-phosphoethanolamine + Fatty acid (R02053, EC 3.1.1.4). Catalysed by secretory phospholipase A2: 102561536, PLA2G10, 102567178, PLA2G2D, PLA2G1B, 102571295, PLA2G12A, PLA2G3, 102576954, PLA2G12B; phospholipase B1, membrane-associated: PLB1; cytosolic phospholipase A2: PLA2G4A, PLA2G4B, PLA2G4F.1, PLA2G4C, 102571167, 102571708, 102571930, 102572385, PLA2G4E, PLA2G4D, 102573092, PLA2G4F, 106736657; HRAS-like suppressor 3: 102564390, 102569896, PLA2G16, 106737601.
- 1-Acyl-sn-glycero-3-phosphoethanolamine => sn-Glycero-3-phosphoethanolamine. 1-Acyl-sn-glycero-3-phosphoethanolamine + H2O <=> Fatty acid + sn-Glycero-3-phosphoethanolamine (R03416, EC 3.1.1.5). Catalysed by lysophospholipase I: LYPLA1; phospholipase B1, membrane-associated: PLB1; lysophospholipid hydrolase: PNPLA7, PNPLA6.
- sn-Glycero-3-phosphoethanolamine => Ethanolamine + sn-Glycerol 3-phosphate. sn-Glycero-3-phosphoethanolamine + H2O <=> Ethanolamine + sn-Glycerol 3-phosphate (R01470, EC 3.1.4.2). Catalysed by glycerophosphocholine phosphodiesterase GPCPD1: GPCPD1; glycerophosphocholine phosphodiesterase: GDPD5.
- 1-Acyl-sn-glycero-3-phosphoethanolamine => Phosphatidylethanolamine. Phosphatidylethanolamine + CoA <=> 1-Acyl-sn-glycero-3-phosphoethanolamine + Acyl-CoA (R04480, EC 2.3.1.23). Catalysed by lysophospholipid acyltransferase: LPCAT4; lysophospholipid acyltransferase 5: LPCAT3; lysophospholipid acyltransferase 1/2: MBOAT1, MBOAT2.
- Phosphatidylethanolamine => 2-Acyl-sn-glycero-3-phosphoethanolamine. Phosphatidylethanolamine + H2O <=> 2-Acyl-sn-glycero-3-phosphoethanolamine + Fatty acid (R02054, EC 3.1.1.32). Catalysed by HRAS-like suppressor 3: 102564390, 102569896, PLA2G16, 106737601.
- 2-Acyl-sn-glycero-3-phosphoethanolamine => sn-Glycero-3-phosphoethanolamine. 2-Acyl-sn-glycero-3-phosphoethanolamine + H2O <=> Fatty acid + sn-Glycero-3-phosphoethanolamine (R03417, EC 3.1.1.5). Catalysed by lysophospholipase II: LYPLA2; phospholipase B1, membrane-associated: PLB1; lysophospholipid hydrolase: PNPLA7, PNPLA6.
- Phosphatidylethanolamine => Phosphatidylserine. Phosphatidylethanolamine + L-Serine <=> Phosphatidylserine + Ethanolamine (R07376, EC 2.7.8.29). Catalysed by phosphatidylserine synthase 2: PTDSS2 (102568801).
- CDP-diacylglycerol => Phosphatidylglycerophosphate. CDP-diacylglycerol + sn-Glycerol 3-phosphate <=> CMP + Phosphatidylglycerophosphate (R01801, EC 2.7.8.5). Catalysed by CDP-diacylglycerol---glycerol-3-phosphate 3-phosphatidyltransferase: PGS1 (102559804).
- CDP-diacylglycerol + Phosphatidylglycerol => Cardiolipin. Phosphatidylglycerol + CDP-diacylglycerol <=> Cardiolipin + CMP (R02030, EC 2.7.8.41). Catalysed by cardiolipin synthase (CMP-forming): CRLS1 (102563964).
- Monolysocardiolipin => Cardiolipin. Acyl-CoA + Monolysocardiolipin <=> CoA + Cardiolipin (R09037, EC 2.3.1.-). Catalysed by monolysocardiolipin acyltransferase: TAFAZZIN (102573073); lysocardiolipin and lysophospholipid acyltransferase: LCLAT1.
- CDP-diacylglycerol => 1-Phosphatidyl-D-myo-inositol. CDP-diacylglycerol + myo-Inositol <=> CMP + 1-Phosphatidyl-D-myo-inositol (R01802, EC 2.7.8.11). Catalysed by CDP-diacylglycerol--inositol 3-phosphatidyltransferase: CDIPT (102564407).
- 1-Acylglycerophosphoinositol => 1-Phosphatidyl-D-myo-inositol. Acyl-CoA + 1-Acylglycerophosphoinositol <=> CoA + 1-Phosphatidyl-D-myo-inositol (R09034, EC 2.3.1.-). Catalysed by lysocardiolipin and lysophospholipid acyltransferase: LCLAT1; lysophospholipid acyltransferase 7: MBOAT7 (102573145); lysophosphatidic acid acyltransferase / lysophosphatidylinositol acyltransferase: AGPAT4, AGPAT3.
- 1-Acyl-sn-glycero-3-phosphoserine => Phosphatidylserine. Acyl-CoA + 1-Acyl-sn-glycero-3-phosphoserine <=> CoA + Phosphatidylserine (R09035, EC 2.3.1.-). Catalysed by lysophospholipid acyltransferase: LPCAT4; lysophospholipid acyltransferase 5: LPCAT3; lysophospholipid acyltransferase 1/2: MBOAT1, MBOAT2.
- 1-Acyl-sn-glycero-3-phosphoglycerol => Phosphatidylglycerol. Acyl-CoA + 1-Acyl-sn-glycero-3-phosphoglycerol <=> CoA + Phosphatidylglycerol (R09036, EC 2.3.1.-). Catalysed by lysophosphatidylcholine acyltransferase / lyso-PAF acetyltransferase: LPCAT1, LPCAT2; lysophospholipid acyltransferase: LPCAT4; lysocardiolipin and lysophospholipid acyltransferase: LCLAT1; lysophosphatidylglycerol acyltransferase 1: LPGAT1 (102559690).

Modules complete in this genome
- Phosphatidylcholine (PC) biosynthesis, choline => PC (M00090)
- Phosphatidylcholine (PC) biosynthesis, PE => PC (M00091)
- Phosphatidylethanolamine (PE) biosynthesis, ethanolamine => PE (M00092)
